Carbohydrate metabolism > starch metabolism > degradation > dephosphorylation
Ostreococcus lucimarinus, MapMan bin assignment (Mercator4 X4, Ensembl Plants 39)

Identifier: 3.2.2.2
Parent bin: Carbohydrate metabolism > starch metabolism > degradation
Child terms with annotated genes: Carbohydrate metabolism > starch metabolism > degradation > dephosphorylation > LSF2-type phosphoglucan phosphatase (1)

Carbohydrate metabolism > starch metabolism > degradation > dephosphorylation > LSF2-type phosphoglucan phosphatase (1):
Dsp
